Protein homeostasis > ubiquitin-proteasome system > ubiquitin-fold protein conjugation > ubiquitin conjugation (ubiquitylation) > ubiquitin-ligase E3 activities > RING-domain E3 ligase activities > E3 ubiquitin ligase (LOG2/LUL)
Magnolia biondii, MapMan bin assignment (PLAZA 5.0)

Identifier: 19.2.2.1.4.3.10
Parent bin: Protein homeostasis > ubiquitin-proteasome system > ubiquitin-fold protein conjugation > ubiquitin conjugation (ubiquitylation) > ubiquitin-ligase E3 activities > RING-domain E3 ligase activities

Genes assigned to this bin (3):
- MBI07_g19317_MAGBIO
- MBI10_g04883_MAGBIO
- MBI17_g34454_MAGBIO
